RNA biosynthesis > transcriptional regulation > AP2/ERF  transcription factor superfamily
Elaeis guineensis, MapMan bin assignment (PLAZA 5.0)

Identifier: 15.5.7
Parent bin: RNA biosynthesis > transcriptional regulation
Child terms with annotated genes: RNA biosynthesis > transcriptional regulation > AP2/ERF  transcription factor superfamily > transcription factor (ERF) (51); RNA biosynthesis > transcriptional regulation > AP2/ERF  transcription factor superfamily > transcription factor (DREB) (24); RNA biosynthesis > transcriptional regulation > AP2/ERF  transcription factor superfamily > transcription factor (AP2) (34); RNA biosynthesis > transcriptional regulation > AP2/ERF  transcription factor superfamily > transcription factor (APD1) (2); RNA biosynthesis > transcriptional regulation > AP2/ERF  transcription factor superfamily > transcription factor (AP2-RAV) (5)

RNA biosynthesis > transcriptional regulation > AP2/ERF  transcription factor superfamily > transcription factor (ERF) (51):
- p5.00_sc00254_p0019
- p5.00_sc00065_p0016
- p5.00_sc00025_p0041
- p5.00_sc00002_p0179
- p5.00_sc00064_p0046
- p5.00_sc18054_p0001
- p5.00_sc00011_p0172
- p5.00_sc00007_p0119
- p5.00_sc00004_p0232
- p5.00_sc00120_p0006
- p5.00_sc00017_p0221
- p5.00_sc00073_p0050
- p5.00_sc00033_p0131
- p5.00_sc00009_p0065
- p5.00_sc00109_p0036
- p5.00_sc00002_p0180
- p5.00_sc00102_p0030
- p5.00_sc00254_p0017
- p5.00_sc00178_p0009
- p5.00_sc00062_p0034
- p5.00_sc00039_p0003
- p5.00_sc00632_p0001
- p5.00_sc00017_p0220
- p5.00_sc00134_p0037
- p5.00_sc00085_p0061
- p5.00_sc00023_p0128
- p5.00_sc00202_p0012
- p5.00_sc00065_p0015
- p5.00_sc00044_p0077
- p5.00_sc00037_p0105
- p5.00_sc00023_p0130
- p5.00_sc01679_p0001
- p5.00_sc00009_p0064
- p5.00_sc00006_p0043
- p5.00_sc00019_p0077
- p5.00_sc00038_p0013
- p5.00_sc00085_p0060
- p5.00_sc00037_p0020
- p5.00_sc00101_p0031
- p5.00_sc00046_p0052
- p5.00_sc00057_p0086
- p5.00_sc00042_p0102
- p5.00_sc00019_p0167
- p5.00_sc21795_p0001
- p5.00_sc00043_p0064
- p5.00_sc00209_p0011
- p5.00_sc00180_p0016
- p5.00_sc00296_p0001
- p5.00_sc00012_p0154
- p5.00_sc00080_p0092
- p5.00_sc00076_p0006

RNA biosynthesis > transcriptional regulation > AP2/ERF  transcription factor superfamily > transcription factor (DREB) (24):
p5.00_sc00001_p0864 p5.00_sc00002_p0371 p5.00_sc00003_p0246 p5.00_sc00007_p0035 p5.00_sc00015_p0004 p5.00_sc00016_p0104 p5.00_sc00016_p0105 p5.00_sc00018_p0098 p5.00_sc00024_p0006 p5.00_sc00031_p0034 p5.00_sc00033_p0053 p5.00_sc00034_p0059 p5.00_sc00045_p0001 p5.00_sc00045_p0006 p5.00_sc00049_p0079 p5.00_sc00053_p0027 p5.00_sc00053_p0040 p5.00_sc00121_p0004 p5.00_sc00126_p0036 p5.00_sc00257_p0010 p5.00_sc00263_p0023 p5.00_sc00272_p0003 p5.00_sc00454_p0004 p5.00_sc01144_p0001

RNA biosynthesis > transcriptional regulation > AP2/ERF  transcription factor superfamily > transcription factor (AP2) (34):
- p5.00_sc00003_p0139
- p5.00_sc00450_p0001
- p5.00_sc00007_p0234
- p5.00_sc00037_p0075
- p5.00_sc01735_p0002
- p5.00_sc00029_p0084
- p5.00_sc00100_p0024
- p5.00_sc00015_p0125
- p5.00_sc00034_p0157
- p5.00_sc00020_p0075
- p5.00_sc00006_p0071
- p5.00_sc00003_p0427
- p5.00_sc00033_p0214
- p5.00_sc00030_p0067
- p5.00_sc00335_p0009
- p5.00_sc00042_p0007
- p5.00_sc01735_p0001
- p5.00_sc00022_p0089
- p5.00_sc00036_p0083
- p5.00_sc00104_p0090
- p5.00_sc00019_p0158
- p5.00_sc00003_p0426
- p5.00_sc00035_p0038
- p5.00_sc00123_p0008
- p5.00_sc00032_p0024
- p5.00_sc00011_p0134
- p5.00_sc00005_p0212
- p5.00_sc00018_p0210
- p5.00_sc00049_p0028
- p5.00_sc00121_p0091
- p5.00_sc00042_p0087
- p5.00_sc00133_p0023
- p5.00_sc00351_p0004
- p5.00_sc00004_p0010

RNA biosynthesis > transcriptional regulation > AP2/ERF  transcription factor superfamily > transcription factor (APD1) (2):
- p5.00_sc00082_p0028
- p5.00_sc00794_p0001

RNA biosynthesis > transcriptional regulation > AP2/ERF  transcription factor superfamily > transcription factor (AP2-RAV) (5):
p5.00_sc00001_p0811, p5.00_sc00008_p0129, p5.00_sc00075_p0022, p5.00_sc00061_p0023, p5.00_sc00031_p0161
